Inorganic Ion Transport and Metabolism in Altererythrobacter xiamenensis CGMCC 1 12494
Subsystem of EMBL GEMs Altererythrobacter xiamenensis CGMCC 1 12494, a genome-scale metabolic model of Altererythrobacter xiamenensis CGMCC 1 12494. It holds 35 reactions and 15 genes.
The model file names no subsystems; reactions are grouped by the subsystem or pathway that their identifiers have in BiGG, VMH, KEGG or MetaCyc, so a group may be only a fragment of its pathway.

reaction | equation | compartment | EC | gene rule | PMID
Arsenate reductase | Arsenate + 2 Reduced glutathione → Arsenite + Oxidized glutathione + H2O | cytosol | 1.20.4.1 | - | -
Calcium / sodium antiporter (1:1) | Calcium [cytosol] + Sodium [periplasm] ⇌ Sodium [cytosol] + Calcium [periplasm] | several | - | WP_086436407.1 or WP_086436762.1 | -
Chloride transport out via proton antiport (2:1) (periplasm) | H+ [cytosol] + 2 Chloride [periplasm] → 2 Chloride [cytosol] + H+ [periplasm] | several | - | - | -
Cobalt (Co+2) ABC transporter (periplasm) | ATP [cytosol] + Co2+ [cytosol] + H2O [cytosol] → ADP [cytosol] + H+ [cytosol] + Phosphate [cytosol] + Co2+ [periplasm] | several | - | WP_086438282.1 | -
Cobalt (Co+2) transport out via proton antiport (periplasm) | Co2+ [cytosol] + H+ [periplasm] → H+ [cytosol] + Co2+ [periplasm] | several | - | WP_086436614.1 or WP_086437266.1 | -
Cuprous Oxidase (Cu+1) | 4 Cu+ + 4 H+ + O2 → 4 Cu2+ + 2 H2O | periplasm | 1.16.3 | WP_086438287.1 | -
Copper (Cu+2) ABC transporter (periplasm) | ATP [cytosol] + Cu2+ [cytosol] + H2O [cytosol] → ADP [cytosol] + H+ [cytosol] + Phosphate [cytosol] + Cu2+ [periplasm] | several | 3.6.3.4 | WP_086438282.1 | -
Fe-enterobactin transport via ABC system (periplasm) | ATP [cytosol] + H2O [cytosol] + Fe-enterobactin [periplasm] → ADP [cytosol] + Fe-enterobactin [cytosol] + H+ [cytosol] + Phosphate [cytosol] | several | 3.6.3.34 | - | -
Fe-enterobactin reduction (Fe(III)-unloading) | FADH2 + 2 Fe-enterobactin → 2 Enterochelin + FAD + 2 Fe2+ + 2 H+ | cytosol | - | - | -
Iron (Fe+2) transport out via proton antiport (periplasm) | Fe2+ [cytosol] + H+ [periplasm] → H+ [cytosol] + Fe2+ [periplasm] | several | - | WP_086437266.1 | -
Iron (II) transport via ABC system (periplasm) | ATP [cytosol] + H2O [cytosol] + Fe2+ [periplasm] → ADP [cytosol] + Fe2+ [cytosol] + H+ [cytosol] + Phosphate [cytosol] | several | - | WP_086436502.1 or WP_086436757.1 | -
Iron (II) transport in via proton symport (periplasm) | Fe2+ [periplasm] + H+ [periplasm] → Fe2+ [cytosol] + H+ [cytosol] | several | - | WP_086438883.1 | -
Ferroxidase | 4 Fe2+ + 4 H+ + O2 → 4 Fe3+ + 2 H2O | periplasm | 1.16.3.1 | WP_086438287.1 | -
Enterochelin transport (secretion periplasm) | Enterochelin [periplasm] + H+ [periplasm] → H+ [cytosol] + Enterochelin [extracellular space] | several | - | WP_086437180.1 | -
Mercury (Hg+2) ABC transporter (periplasm) | ATP [cytosol] + H2O [cytosol] + Hg2+ [cytosol] → ADP [cytosol] + H+ [cytosol] + Phosphate [cytosol] + Hg2+ [periplasm] | several | - | WP_086438282.1 | -
Mercury (Hg+2) transport out via proton antiport (periplasm) | Hg2+ [cytosol] + H+ [periplasm] → H+ [cytosol] + Hg2+ [periplasm] | several | - | WP_086437266.1 | -
Manganese (Mn+2) transport out via proton antiport (periplasm) | Mn2+ [cytosol] + H+ [periplasm] → H+ [cytosol] + Mn2+ [periplasm] | several | - | WP_086436614.1 or WP_086437266.1 | -
Molybdate transport via ABC system (periplasm) | ATP [cytosol] + H2O [cytosol] + Molybdate [periplasm] → ADP [cytosol] + H+ [cytosol] + Molybdate [cytosol] + Phosphate [cytosol] | several | 3.6.3.29 | - | -
Sodium proton antiporter (H:NA is 2) (periplasm) | Sodium [cytosol] + 2 H+ [periplasm] → 2 H+ [cytosol] + Sodium [periplasm] | several | - | WP_086436602.1 | -
Sodium transport out via proton antiport (cytoplasm to periplasm) | Sodium [cytosol] + H+ [periplasm] → H+ [cytosol] + Sodium [periplasm] | several | - | WP_086437342.1 | -
Ammonia reversible transport (periplasm) | Ammonium [periplasm] ⇌ Ammonium [cytosol] | several | - | WP_086438830.1 (can also be spontaneous) | -
Nickle (Ni+2) ABC transporter (periplasm) | ATP [cytosol] + H2O [cytosol] + Nickel [cytosol] → ADP [cytosol] + H+ [cytosol] + Phosphate [cytosol] + Nickel [periplasm] | several | 3.6.3.24 | WP_086438282.1 | -
Nickle (Ni+2) transport out via proton antiport (periplasm) | Nickel [cytosol] + H+ [periplasm] → H+ [cytosol] + Nickel [periplasm] | several | - | WP_086436614.1 or WP_086437266.1 | -
O2 transport via diffusion (periplasm) | O2 [periplasm] ⇌ O2 [cytosol] | several | - | none (spontaneous) | -
Salmochelin S4 Fe III transport via ABC system periplasm | ATP [cytosol] + H2O [cytosol] + Salmochelin-S4-Fe-III [periplasm] → ADP [cytosol] + H+ [cytosol] + Phosphate [cytosol] + Salmochelin-S4-Fe-III [cytosol] | several | - | - | -
Salmochelin S4 Fe III reduction Fe III unloading | FADH2 + 2 Salmochelin-S4-Fe-III → FAD + 2 Fe2+ + 2 H+ + 2 Salmochelin-S4 | cytosol | - | - | -
Salmochelin S4 transport secretion periplasm | H+ [periplasm] + Salmochelin-S4 [periplasm] → H+ [cytosol] + Salmochelin-S4 [extracellular space] | several | - | - | -
Sulfate transport in via proton symport (periplasm to cytoplasm) | H+ [periplasm] + Sulfate [periplasm] → H+ [cytosol] + Sulfate [cytosol] | several | - | - | -
Zinc (Zn+2) ABC transporter, efflux (periplasm) | ATP [cytosol] + H2O [cytosol] + Zinc [cytosol] → ADP [cytosol] + H+ [cytosol] + Phosphate [cytosol] + Zinc [periplasm] | several | 3.6.3.5 | WP_086438282.1 | -
Zinc (Zn+2) transport out via proton antiport (periplasm) | Zinc [cytosol] + H+ [periplasm] → H+ [cytosol] + Zinc [periplasm] | several | - | WP_086436614.1 or WP_086437266.1 | -
Cadmium (Cd+2) ABC transporter (periplasm) | ATP [cytosol] + Cadmium [cytosol] + H2O [cytosol] → ADP [cytosol] + H+ [cytosol] + Phosphate [cytosol] + Cadmium [periplasm] | several | 3.6.3.46 | WP_086438282.1 | -
Cadmium (+2) transport in via permease (no H+) | Cadmium [periplasm] → Cadmium [cytosol] | several | - | - | -
Cadmium (Cd+2) transport out via proton antiport (periplasm) | Cadmium [cytosol] + H+ [periplasm] → H+ [cytosol] + Cadmium [periplasm] | several | - | WP_086436614.1 or WP_086437266.1 | -
Potassium transport in via proton symport (periplasm) | H+ [periplasm] + Potassium [periplasm] → H+ [cytosol] + Potassium [cytosol] | several | - | WP_086438255.1 | -
Potassium transport out via proton antiport (periplasm) | Potassium [cytosol] + H+ [periplasm] → H+ [cytosol] + Potassium [periplasm] | several | - | WP_086438572.1 | -